A KEGG organism pathway
Organism: Mycoplasmopsis meleagridis (Prokaryotes > Bacteria > Mycoplasmatota > Mycoplasmopsis)
The steps and any description are KEGG's general ones. This genome's genes are matched to them by orthology.
Only part of this genome's gene assignments is listed here.

Reaction sequence 1:
1) Acetyl-CoA <=> Acetyl phosphate. Acetyl-CoA + Orthophosphate <=> CoA + Acetyl phosphate (R00230, EC 2.3.1.8). Catalysed by phosphate acetyltransferase: pta (NCTC10153_00037).
2) Acetyl phosphate <=> Acetate. ATP + Acetate <=> ADP + Acetyl phosphate (R00315, EC 2.7.2.1). Catalysed by acetate kinase: ackA (NCTC10153_00036).

Name of this pathway: Taurine and hypotaurine metabolism - Mycoplasmopsis meleagridis
KEGG pathway mmel00430
Class: Metabolism > Metabolism of other amino acids

Modules complete in this genome:
  Phosphate acetyltransferase-acetate kinase pathway, acetyl-CoA => acetate (M00579)
